One subsystem of EMBL GEMs Orientia tsutsugamushi str Boryong, a genome-scale metabolic model of Orientia tsutsugamushi str Boryong: 5 reactions.
The model file names no subsystems; reactions are grouped by the subsystem or pathway that their identifiers have in BiGG, VMH, KEGG or MetaCyc, so a group may be only a fragment of its pathway.

1. Adenosylhomocysteinase, EC 3.3.1.1
   S-Adenosyl-L-homocysteine + H2O <=> Adenosine + L-Homocysteine  (cytosol)

2. Methionine synthase, EC 2.1.1.13
   5-Methyltetrahydrofolate + L-Homocysteine => H+ + L-Methionine + 5,6,7,8-Tetrahydrofolate  (cytosol)

3. Methionine adenosyltransferase, EC 2.5.1.6
   ATP + H2O + L-Methionine => S-Adenosyl-L-methionine + Phosphate + Diphosphate  (cytosol)

4. Methionine oxidation 2 (spontaneous)
   Hydrogen peroxide + L-Methionine => H2O + L-methionine-R-sulfoxide  (cytosol)
   Genes: none (spontaneous)

5. L-methionine-R-sulfoxide reductase, EC 1.8.4.14
   L-methionine-R-sulfoxide + Reduced thioredoxin => H2O + L-Methionine + Oxidized thioredoxin  (cytosol)

Subsystem: Methionine Metabolism